MapMan bin: External stimuli response > light > red/far red light > substrate adaptor module of CUL4-DDB1 ubiquitin ligase complex
Species: Physcomitrium patens
Database: MapMan bin assignment (PLAZA 5.0)
Identifier: 26.1.1.3
Parent bin: External stimuli response > light > red/far red light
Child terms with annotated genes: External stimuli response > light > red/far red light > substrate adaptor module of CUL4-DDB1 ubiquitin ligase complex > component COP1 (9); External stimuli response > light > red/far red light > substrate adaptor module of CUL4-DDB1 ubiquitin ligase complex > regulator component SPA (2)

External stimuli response > light > red/far red light > substrate adaptor module of CUL4-DDB1 ubiquitin ligase complex > component COP1 (9):
- LOC112284052 (E3 ubiquitin-protein ligase COP1)
- LOC112282983 (E3 ubiquitin-protein ligase COP1)
- LOC112275935 (E3 ubiquitin-protein ligase COP1)
- Pp3c7_14320
- LOC112288738 (E3 ubiquitin-protein ligase COP1)
- LOC112280239 (E3 ubiquitin-protein ligase COP1)
- LOC112290861 (E3 ubiquitin-protein ligase COP1)
- LOC112293674 (E3 ubiquitin-protein ligase COP1)
- LOC112280174 (E3 ubiquitin-protein ligase COP1)

External stimuli response > light > red/far red light > substrate adaptor module of CUL4-DDB1 ubiquitin ligase complex > regulator component SPA (2):
LOC112276316 LOC112283291
